A KEGG organism pathway
Organism: Pseudolactococcus raffinolactis (Prokaryotes > Bacteria > Bacilli > Pseudolactococcus)
The steps and any description are KEGG's general ones. This genome's genes are matched to them by orthology.

Reaction sequence 1:
Step 1: L-Serine => O-Acetyl-L-serine. L-Serine + Acetyl-CoA <=> O-Acetyl-L-serine + CoA (R00586, EC 2.3.1.30). Catalysed by serine O-acetyltransferase: CMV25_05580, cysE (CMV25_08080).
Step 2: O-Acetyl-L-serine + Hydrogen sulfide => L-Cysteine. O-Acetyl-L-serine + Hydrogen sulfide <=> L-Cysteine + Acetate (R00897, EC 2.5.1.47). Catalysed by cysteine synthase: cysK (CMV25_02565).

Further reactions:
- 3'-Phosphoadenylyl sulfate => Adenylyl sulfate. 3'-Phosphoadenylyl sulfate + H2O <=> Adenylyl sulfate + Orthophosphate (R00508, EC 3.1.3.7). Catalysed by bifunctional oligoribonuclease and PAP phosphatase NrnA: CMV25_08975.
- O-Succinyl-L-homoserine + Hydrogen sulfide => Succinate + L-Homocysteine. O-Succinyl-L-homoserine + Hydrogen sulfide <=> L-Homocysteine + Succinate (R01288, EC 2.5.1.48). Catalysed by cystathionine gamma-synthase: CMV25_07985.
- L-Homoserine => O-Succinyl-L-homoserine. Succinyl-CoA + L-Homoserine <=> CoA + O-Succinyl-L-homoserine (R01777, EC 2.3.1.46). Catalysed by homoserine O-succinyltransferase/O-acetyltransferase: CMV25_09395.

Name of this pathway: Sulfur metabolism - Pseudolactococcus raffinolactis
KEGG pathway lrn00920
Class: Metabolism > Energy metabolism

Modules complete in this genome:
- Cysteine biosynthesis, serine => cysteine (M00021)
